A KEGG organism pathway
Organism: Athene noctua (little owl) (Eukaryotes > Animals > Birds > Strigiformes)
Projected from a reference pathway through KEGG orthologs, so not all of it need apply to this organism.
Only part of this genome's gene assignments is listed here.

Genes:
- MAN2C1 (141965742): alpha-mannosidase [K01191; EC 3.2.1.24]
- MANBA (141960297): beta-mannosidase [K01192; EC 3.2.1.25]
- FUCA2 (141956202): alpha-L-fucosidase [K01206; EC 3.2.1.51]
- FUCA1 (141969825): alpha-L-fucosidase [K01206; EC 3.2.1.51]
- ENGASE (141967936): mannosyl-glycoprotein endo-beta-N-acetylglucosaminidase [K01227; EC 3.2.1.96]
- GLB1 (141958110): beta-galactosidase [K12309; EC 3.2.1.23]
- MAN2B1 (141972133): lysosomal alpha-mannosidase [K12311; EC 3.2.1.24]
- MAN2B2 (141959991): epididymis-specific alpha-mannosidase [K12312; EC 3.2.1.24]
- NEU2 (141962980): sialidase-2/3/4 [K12357; EC 3.2.1.18]
- NEU4 (141963047): sialidase-2/3/4 [K12357; EC 3.2.1.18]
- HEXD (141968007): hexosaminidase [K14459; EC 3.2.1.52]
- GBA2 (141973208): non-lysosomal glucosylceramidase [K17108; EC 3.2.1.45]

The pathway described above: Other glycan degradation - Athene noctua (little owl)
KEGG pathway anoc00511
Class: Metabolism > Glycan biosynthesis and metabolism
